L-methionine biosynthesis via de novo pathway in Verticillium dahliae VdLs.17

Class: Amino-acid biosynthesis. Proteins placed by automatic annotation (unreviewed entries).

Sub-pathway: L-homoserine from L-aspartate
Step 2 of 3: aspartate-semialdehyde dehydrogenase (EC 1.2.1.11). Genes: VDAG_02459 (G2WXX7)
  L-aspartate 4-semialdehyde + phosphate + NADP(+) = 4-phospho-L-aspartate + NADPH + H(+) [RHEA:24284]
Step 3 of 3: homoserine dehydrogenase (EC 1.1.1.3). Genes: VDAG_10103 (G2XIY0)
  L-homoserine + NADP(+) = L-aspartate 4-semialdehyde + NADPH + H(+) [RHEA:15761]

Not placed at a step:
Other members. Genes: VDAG_03073 (G2X050)
